Organism: Lotus japonicus
Source: MapMan bin assignment (MapMan store resource 543)

Genes assigned to this bin (2):
- lotjagi4g1v0355600
- lotjagi6g1v0101200

MapMan bin: Lipid metabolism > fatty acid metabolism > plastidial fatty acid synthase (ptFAS) system > ketoacyl-ACP reductase (KAR)
Identifier: 5.1.4.4
Parent bin: Lipid metabolism > fatty acid metabolism > plastidial fatty acid synthase (ptFAS) system
